NAD metabolism in Bifidobacterium pseudocatenulatum ERR1022356
Subsystem of AGORA2 Bifidobacterium pseudocatenulatum ERR1022356, a genome-scale metabolic model of Bifidobacterium pseudocatenulatum ERR1022356, version 2.01. It holds 11 reactions and 8 genes.

reaction | equation | compartment | EC | gene rule | PMID
NAD Kinase | ATP + NAD+ => ADP + H+ + NADP+ | cytosol | 2.7.1.23 | ERR1022356.contigs.RAST.CDS.940 | -
NAD kinase (dTTP) | dTTP + NAD+ => dTDP + H+ + NADP+ | cytosol | 2.7.1.23 | ERR1022356.contigs.RAST.CDS.940 | -
nicotinamide-nucleotide adenylyltransferase | ATP + H+ + NMN => NAD+ + Diphosphate | cytosol | 2.7.7.1, 2.7.7.18 | - | -
nicotinamidase | H2O + Nicotinamide => Nicotinate + Ammonium | cytosol | 3.5.1.19 | ERR1022356.contigs.RAST.CDS.1047 | -
NAPRTase | H+ + Nicotinate + 5-Phospho-alpha-D-ribose 1-diphosphate => Nicotinate D-ribonucleotide + Diphosphate | cytosol | 2.4.2.11 | ERR1022356.contigs.RAST.CDS.1873 | -
Nicotinate-Nucleotide Adenylyltransferase | ATP + H+ + Nicotinate D-ribonucleotide => Deamino-NAD+ + Diphosphate | cytosol | 2.7.7.1, 2.7.7.18 | ERR1022356.contigs.RAST.CDS.967 | -
NAD synthase (nh3) | ATP + Deamino-NAD+ + Ammonium => AMP + H+ + NAD+ + Diphosphate | cytosol | 6.3.1.5, 6.3.5.1 | ERR1022356.contigs.RAST.CDS.850 | -
NAD Synthase (Glutamine-Hydrolysing) | ATP + Deamino-NAD+ + L-glutamine + H2O => AMP + L-glutamate + H+ + NAD+ + Diphosphate | cytosol | 6.3.5.1 | ERR1022356.contigs.RAST.CDS.850 | -
Nicotinate-nucleotide dimethylbenzimidazole phosphoribosyltransferase | 5,6-Dimethylbenzimidazole + Nicotinate D-ribonucleotide => N1-(5-Phospho-alpha-D-ribosyl)-5,6-dimethylbenzimidazole + H+ + Nicotinate | cytosol | 2.4.2.21 | - | -
NAD(P) transhydrogenase (B-specific) | NAD+ + NADPH <=> NADH + NADP+ | cytosol | 1.6.1.1 | (ERR1022356.contigs.RAST.CDS.1153 or ERR1022356.contigs.RAST.CDS.1152) or ERR1022356.contigs.RAST.CDS.1151 | -
NAD(P) transhydrogenase | 2 H+ [extracellular space] + NADH [cytosol] + NADP+ [cytosol] => 2 H+ [cytosol] + NAD+ [cytosol] + NADPH [cytosol] | several | 1.6.1.1 | ERR1022356.contigs.RAST.CDS.1151 and (ERR1022356.contigs.RAST.CDS.1152 or ERR1022356.contigs.RAST.CDS.1153) | -